Organism: Bifidobacterium mongoliense DSM 21395. Proteins placed by automatic annotation (unreviewed entries).

Sub-pathway: IMP from hypoxanthine
Step 1 of 1: hypoxanthine phosphoribosyltransferase (EC 2.4.2.8). Genes: BMON_0947 (A0A087BWX0)
  IMP + diphosphate = hypoxanthine + 5-phospho-alpha-D-ribose 1-diphosphate [RHEA:17973]
  GMP + diphosphate = guanine + 5-phospho-alpha-D-ribose 1-diphosphate [RHEA:25424]

Pathway: IMP biosynthesis via salvage pathway (purine metabolism) in Bifidobacterium mongoliense DSM 21395.
